A KEGG organism pathway
Organism: Pteropus vampyrus (large flying fox) (Eukaryotes > Animals > Mammals > Chiroptera)
Derived from the reference map by orthology, which does not show that the pathway is active here.

## Interactions and regulation (reference wiring, genes placed by orthology)
L-Glutamate activates GRIA1/GRIA2, GRIN1 group (GRIN1, GRIN2A, GRIN2B, GRIN2C, GRIN2D) and GRM1/GRM5.
GRIA1/GRIA2 acts indirectly on GRIN1 group.
GRIN1 group is linked to CALM1 group (CALM1, CALM2, CALM3, CALML6, CALML4, 105299180 [CALM]) via Calcium cation.
CALM1 group is linked to CACNA1C and ITPR1/ITPR2/ITPR3 via Calcium cation.
CALM1 group activates PPP3CB group (PPP3CB, PPP3CA, PPP3CC, PPP3R1, PPP3R2), ADCY8/105308299 [ADCY1], CAMK2G group (CAMK2G, CAMK2A, CAMK2D, CAMK2B), HRAS/KRAS/NRAS and CAMK4.
ADCY8/105308299 [ADCY1] is linked to PRKACB/PRKACA and RAPGEF3 via 3',5'-Cyclic AMP.
RAPGEF3 activates RAP1A/RAP1B.
RAP1A/RAP1B activates BRAF/RAF1/ARAF.
BRAF/RAF1/ARAF activates MAP2K1/MAP2K2.
MAP2K1/MAP2K2 activates MAPK1/MAPK3.
MAPK1/MAPK3 activates RPS6KA1 group (RPS6KA1, RPS6KA6, RPS6KA3, 105307369 [RPS6KA]).
RPS6KA1 group activates ATF4 by phosphorylation.
PRKACB/PRKACA activates RAP1A/RAP1B and MAPK1/MAPK3.
PRKACB/PRKACA activates GRIA1/GRIA2 and PPP1R1A by phosphorylation.
PPP1R1A inhibits PPP1CC/PPP1CB/PPP1CA.
PPP1CC/PPP1CB/PPP1CA inhibits CAMK2G group.
CAMK2G group activates GRM1/GRM5.
CAMK2G group activates GRIA1/GRIA2 by phosphorylation.
CAMK2G group acts indirectly on MAPK1/MAPK3.
GRM1/GRM5 activates 105302452 [GNAQ].
105302452 [GNAQ] activates PLCB2 group (PLCB2, PLCB3, PLCB4, PLCB1).
PLCB2 group is linked to PRKCA/PRKCG/105308818 [PRKCB] via Diacylglycerol.
PLCB2 group is linked to ITPR1/ITPR2/ITPR3 via D-myo-Inositol 1,4,5-trisphosphate.
PRKCA/PRKCG/105308818 [PRKCB] acts indirectly on GRIN1 group.
PPP3CB group inhibits PPP1R1A.
HRAS/KRAS/NRAS activates BRAF/RAF1/ARAF.
CAMK4 activates EP300/CREBBP by phosphorylation.
EP300/CREBBP binds ATF4.

## Genes
CALM1 (105290127): calmodulin-1 [K02183]
CALM2 (105292913): calmodulin-2 isoform X1 [K02183]
CALM3 (105297322): calmodulin-3 [K02183]
105299180: calmodulin [K02183]
CALML6 (105303606): calmodulin-like protein 6 [K02183]
CALML4 (105309689): LOW QUALITY PROTEIN: calmodulin-like protein 4 [K02183]
PRKCA (105297702): protein kinase C alpha type isoform X1 [K02677; EC 2.7.11.13]
HRAS (105305933): GTPase HRas isoform X1 [K02833]
PRKACB (105289063): cAMP-dependent protein kinase catalytic subunit beta isoform X1 [K04345; EC 2.7.11.11]
PRKACA (105308501): cAMP-dependent protein kinase catalytic subunit alpha [K04345; EC 2.7.11.11]
PPP3CB (105288852): serine/threonine-protein phosphatase 2B catalytic subunit beta isoform isoform X1 [K04348; EC 3.1.3.16]
PPP3CA (105293031): serine/threonine-protein phosphatase 2B catalytic subunit alpha isoform isoform X1 [K04348; EC 3.1.3.16]
PPP3CC (105296533): serine/threonine-protein phosphatase 2B catalytic subunit gamma isoform isoform X1 [K04348; EC 3.1.3.16]
RAP1A (105296884): ras-related protein Rap-1A [K04353]
BRAF (105291659): serine/threonine-protein kinase B-raf isoform X1 [K04365; EC 2.7.11.1]
RAF1 (105299021): RAF proto-oncogene serine/threonine-protein kinase isoform X1 [K04366; EC 2.7.11.1]
MAP2K1 (105309827): dual specificity mitogen-activated protein kinase kinase 1 isoform X1 [K04368; EC 2.7.12.2]
MAP2K2 (105306744): dual specificity mitogen-activated protein kinase kinase 2 [K04369; EC 2.7.12.2]
MAPK1 (105289326): mitogen-activated protein kinase 1 isoform X2 [K04371; EC 2.7.11.24]
MAPK3 (105304566): mitogen-activated protein kinase 3 isoform X1 [K04371; EC 2.7.11.24]
RPS6KA1 (105290495): ribosomal protein S6 kinase alpha-1 isoform X1 [K04373; EC 2.7.11.1]
RPS6KA6 (105292768): ribosomal protein S6 kinase alpha-6 [K04373; EC 2.7.11.1]
RPS6KA3 (105294032): ribosomal protein S6 kinase alpha-3 isoform X3 [K04373; EC 2.7.11.1]
105307369: ribosomal protein S6 kinase alpha-2-like [K04373; EC 2.7.11.1]
ATF4 (105298070): cyclic AMP-dependent transcription factor ATF-4 [K04374]
EP300 (105298051): histone acetyltransferase p300 isoform X1 [K04498; EC 2.3.1.48]
CREBBP (105303098): CREB-binding protein [K04498; EC 2.3.1.48]
CAMK2G (105288866): calcium/calmodulin-dependent protein kinase type II subunit gamma isoform X2 [K04515; EC 2.7.11.17]
CAMK2A (105299441): calcium/calmodulin-dependent protein kinase type II subunit alpha [K04515; EC 2.7.11.17]
CAMK2D (105302767): calcium/calmodulin-dependent protein kinase type II subunit delta [K04515; EC 2.7.11.17]
CAMK2B (105308762): calcium/calmodulin-dependent protein kinase type II subunit beta [K04515; EC 2.7.11.17]
GRM1 (105289441): metabotropic glutamate receptor 1 isoform X1 [K04603]
GRM5 (105294211): metabotropic glutamate receptor 5 [K04604]
105302452: guanine nucleotide-binding protein G(q) subunit alpha [K04634]
CACNA1C (105297298): voltage-dependent L-type calcium channel subunit alpha-1C [K04850]
ITPR1 (105295171): inositol 1,4,5-trisphosphate receptor type 1 [K04958]
ITPR2 (105294112): inositol 1,4,5-trisphosphate receptor type 2 [K04959]
ITPR3 (105301042): inositol 1,4,5-trisphosphate receptor type 3 [K04960]
GRIA1 (105289933): glutamate receptor 1 isoform X1 [K05197]
GRIA2 (105292202): glutamate receptor 2 isoform X1 [K05198]
GRIN1 (105298564): glutamate receptor ionotropic, NMDA 1 isoform X1 [K05208]
GRIN2A (105290959): glutamate receptor ionotropic, NMDA 2A [K05209]
GRIN2B (105302783): glutamate receptor ionotropic, NMDA 2B [K05210]
GRIN2C (105293418): glutamate receptor ionotropic, NMDA 2C [K05211]
GRIN2D (105304199): glutamate receptor ionotropic, NMDA 2D [K05212]
PLCB2 (105288781): 1-phosphatidylinositol 4,5-bisphosphate phosphodiesterase beta-2 [K05858; EC 3.1.4.11]
PLCB3 (105297846): 1-phosphatidylinositol 4,5-bisphosphate phosphodiesterase beta-3 [K05858; EC 3.1.4.11]
PLCB4 (105298737): 1-phosphatidylinositol 4,5-bisphosphate phosphodiesterase beta-4 isoform X1 [K05858; EC 3.1.4.11]
PLCB1 (105299444): 1-phosphatidylinositol 4,5-bisphosphate phosphodiesterase beta-1 [K05858; EC 3.1.4.11]
CAMK4 (105295473): calcium/calmodulin-dependent protein kinase type IV isoform X1 [K05869; EC 2.7.11.17]
PPP3R1 (105295781): calcineurin subunit B type 1 [K06268]
PPP3R2 (105296266): calcineurin subunit B type 2 [K06268]
PPP1CC (105289220): serine/threonine-protein phosphatase PP1-gamma catalytic subunit [K06269; EC 3.1.3.16]
PPP1CB (105299132): serine/threonine-protein phosphatase PP1-beta catalytic subunit isoform X1 [K06269; EC 3.1.3.16]
PPP1CA (105309924): serine/threonine-protein phosphatase PP1-alpha catalytic subunit [K06269; EC 3.1.3.16]
KRAS (105294059): GTPase KRas isoform X2 [K07827]
NRAS (105296550): GTPase NRas isoform X1 [K07828]
RAP1B (105302160): ras-related protein Rap-1b [K07836]
RAPGEF3 (105297498): rap guanine nucleotide exchange factor 3 isoform X2 [K08014]
105308299: adenylate cyclase type 1-like [K08041; EC 4.6.1.1]
ADCY8 (105301250): adenylate cyclase type 8 [K08048; EC 4.6.1.1]
PPP1R1A (105302621): protein phosphatase 1 regulatory subunit 1A isoform X1 [K08050]
ARAF (105305459): serine/threonine-protein kinase A-Raf isoform X8 [K08845; EC 2.7.11.1]
105308818: protein kinase C beta type [K19662; EC 2.7.11.13]
PRKCG (105309462): protein kinase C gamma type [K19663; EC 2.7.11.13]

The pathway described above: Long-term potentiation - Pteropus vampyrus (large flying fox)
KEGG pathway pvp04720
Class: Organismal Systems > Nervous system

Hippocampal long-term potentiation (LTP), a long-lasting increase in synaptic efficacy, is the molecular basis for learning and memory. Tetanic stimulation of afferents in the CA1 region of the hippocampus induces glutamate release and activation of glutamate receptors in dendritic spines. A large increase in [Ca2+]i resulting from influx through NMDA receptors leads to constitutive activation of CaM kinase II (CaM KII) . Constitutively active CaM kinase II phosphorylates AMPA receptors, resulting in potentiation of the ionic conductance of AMPA receptors. Early-phase LTP (E-LTP) expression is due, in part, to this phosphorylation of the AMPA receptor. It is hypothesized that postsynaptic Ca2+ increases generated through NMDA receptors activate several signal transduction pathways including the Erk/MAP kinase and cAMP regulatory pathways. The convergence of these pathways at the level of the CREB/CRE transcriptional pathway may increase expression of a family of genes required for late-phase LTP (L-LTP).
